LPS O-antigen biosynthesis in Rheinheimera mesophila

Class: Bacterial outer membrane biogenesis. Proteins placed by automatic annotation (unreviewed entries).

Member: dTDP-4-dehydrorhamnose reductase (EC 1.1.1.133). Genes: rfbD (EIK76_03280, A0A3P3QPE3)
  dTDP-beta-L-rhamnose + NADP(+) = dTDP-4-dehydro-beta-L-rhamnose + NADPH + H(+) [RHEA:21796]
Member: UDP-N-acetylglucosamine--undecaprenyl-phosphate N-acetylglucosaminephosphotransferase (EC 2.7.8.33). Genes: wecA (EIK76_02530, A0A3P3QUN5)
  di-trans,octa-cis-undecaprenyl phosphate + UDP-N-acetyl-alpha-D-glucosamine = N-acetyl-alpha-D-glucosaminyl-di-trans,octa-cis-undecaprenyl diphosphate + UMP [RHEA:28090]
